Isopentenyl diphosphate biosynthesis via DXP pathway in Paraburkholderia atlantica

Class: Isoprenoid biosynthesis. Proteins placed by automatic annotation (unreviewed entries).

Sub-pathway: isopentenyl diphosphate from 1-deoxy-D-xylulose 5-phosphate
Step 1 of 6: 1-deoxy-D-xylulose-5-phosphate reductoisomerase (EC 1.1.1.267). Genes: dxr (HDG40_003481, A0A6I1PU69)
  2-C-methyl-D-erythritol 4-phosphate + NADP(+) = 1-deoxy-D-xylulose 5-phosphate + NADPH + H(+) [RHEA:13717]
Step 2 of 6: 2-C-methyl-D-erythritol 4-phosphate cytidylyltransferase (EC 2.7.7.60). Genes: ispD (HDG40_002770, A0A7W8Q6E7)
  2-C-methyl-D-erythritol 4-phosphate + CTP + H(+) = 4-CDP-2-C-methyl-D-erythritol + diphosphate [RHEA:13429]
Step 3 of 6: 4-(cytidine 5'-diphospho)-2-C-methyl-D-erythritol kinase (EC 2.7.1.148). Genes: ispE (HDG40_005480, A0A7W8V8N1)
  4-CDP-2-C-methyl-D-erythritol + ATP = 4-CDP-2-C-methyl-D-erythritol 2-phosphate + ADP + H(+) [RHEA:18437]
Step 4 of 6: 2-C-methyl-D-erythritol 2,4-cyclodiphosphate synthase (EC 4.6.1.12). Genes: ispF (HDG40_002771, A0A6I1PNY6)
  4-CDP-2-C-methyl-D-erythritol 2-phosphate = 2-C-methyl-D-erythritol 2,4-cyclic diphosphate + CMP [RHEA:23864]
Step 5 of 6: (E)-4-hydroxy-3-methylbut-2-enyl-diphosphate synthase (flavodoxin) (EC 1.17.7.3). Genes: ispG (HDG40_003383, A0A7W8V6X8)
  (2E)-4-hydroxy-3-methylbut-2-enyl diphosphate + oxidized [flavodoxin] + H2O + 2 H(+) = 2-C-methyl-D-erythritol 2,4-cyclic diphosphate + reduced [flavodoxin] [RHEA:43604]
Step 6 of 6: 4-hydroxy-3-methylbut-2-enyl diphosphate reductase (EC 1.17.7.4). Genes: ispH (HDG40_005834, A0A6I1Q9U2)
  isopentenyl diphosphate + 2 oxidized [2Fe-2S]-[ferredoxin] + H2O = (2E)-4-hydroxy-3-methylbut-2-enyl diphosphate + 2 reduced [2Fe-2S]-[ferredoxin] + 2 H(+) [RHEA:24488]
  dimethylallyl diphosphate + 2 oxidized [2Fe-2S]-[ferredoxin] + H2O = (2E)-4-hydroxy-3-methylbut-2-enyl diphosphate + 2 reduced [2Fe-2S]-[ferredoxin] + 2 H(+) [RHEA:24825]
Step 6 of 6: 4-hydroxy-3-methylbut-2-enyl diphosphate reductase (EC 1.17.7.4). Genes: ispH (HDG40_001010, D5WE66)
  dimethylallyl diphosphate + 2 oxidized [2Fe-2S]-[ferredoxin] + H2O = (2E)-4-hydroxy-3-methylbut-2-enyl diphosphate + 2 reduced [2Fe-2S]-[ferredoxin] + 2 H(+) [RHEA:24825]
  isopentenyl diphosphate + 2 oxidized [2Fe-2S]-[ferredoxin] + H2O = (2E)-4-hydroxy-3-methylbut-2-enyl diphosphate + 2 reduced [2Fe-2S]-[ferredoxin] + 2 H(+) [RHEA:24488]
